Organism: Anaerotignum neopropionicum. Proteins placed by automatic annotation (unreviewed entries).

Sub-pathway: L-histidine from 5-phospho-alpha-D-ribose 1-diphosphate
Step 1 of 9: ATP phosphoribosyltransferase (EC 2.4.2.17). Genes: hisG (CLNEO_07080, A0A136WG50)
  1-(5-phospho-beta-D-ribosyl)-ATP + diphosphate = 5-phospho-alpha-D-ribose 1-diphosphate + ATP [RHEA:18473]
Step 3 of 9: phosphoribosyl-AMP cyclohydrolase (EC 3.5.4.19); phosphoribosyl-ATP diphosphatase (EC 3.6.1.31). Genes: hisE (CLNEO_07150, A0A136WGL1)
  1-(5-phospho-beta-D-ribosyl)-5'-AMP + H2O = 1-(5-phospho-beta-D-ribosyl)-5-[(5-phospho-beta-D-ribosylamino)methylideneamino]imidazole-4-carboxamide [RHEA:20049]
  1-(5-phospho-beta-D-ribosyl)-ATP + H2O = 1-(5-phospho-beta-D-ribosyl)-5'-AMP + diphosphate + H(+) [RHEA:22828]
Step 4 of 9: 1-(5-phosphoribosyl)-5-[(5-phosphoribosylamino)methylideneamino]imidazole-4-carboxamide isomerase (EC 5.3.1.16). Genes: hisA (CLNEO_07130, A0A136WG99)
  1-(5-phospho-beta-D-ribosyl)-5-[(5-phospho-beta-D-ribosylamino)methylideneamino]imidazole-4-carboxamide = 5-[(5-phospho-1-deoxy-D-ribulos-1-ylimino)methylamino]-1-(5-phospho-beta-D-ribosyl)imidazole-4-carboxamide [RHEA:15469]
Step 5 of 9: imidazole glycerol-phosphate synthase (EC 4.3.2.10). Genes: hisF (CLNEO_07140, A0A136WG06)
  5-[(5-phospho-1-deoxy-D-ribulos-1-ylimino)methylamino]-1-(5-phospho-beta-D-ribosyl)imidazole-4-carboxamide + L-glutamine = D-erythro-1-(imidazol-4-yl)glycerol 3-phosphate + 5-amino-1-(5-phospho-beta-D-ribosyl)imidazole-4-carboxamide + L-glutamate + H(+) [RHEA:24793]
Step 5 of 9: imidazole glycerol-phosphate synthase (EC 4.3.2.10); glutaminase (EC 3.5.1.2). Genes: hisH1 (CLNEO_07120, A0A136WFZ7)
  5-[(5-phospho-1-deoxy-D-ribulos-1-ylimino)methylamino]-1-(5-phospho-beta-D-ribosyl)imidazole-4-carboxamide + L-glutamine = D-erythro-1-(imidazol-4-yl)glycerol 3-phosphate + 5-amino-1-(5-phospho-beta-D-ribosyl)imidazole-4-carboxamide + L-glutamate + H(+) [RHEA:24793]
  L-glutamine + H2O = L-glutamate + NH4(+) [RHEA:15889]
Step 6 of 9: imidazoleglycerol-phosphate dehydratase (EC 4.2.1.19). Genes: hisB (CLNEO_07110, A0A136WG53)
  D-erythro-1-(imidazol-4-yl)glycerol 3-phosphate = 3-(imidazol-4-yl)-2-oxopropyl phosphate + H2O [RHEA:11040]
Step 7 of 9: histidinol-phosphate transaminase (EC 2.6.1.9). Genes: hisC (CLNEO_07100, A0A136WG49)
  L-histidinol phosphate + 2-oxoglutarate = 3-(imidazol-4-yl)-2-oxopropyl phosphate + L-glutamate [RHEA:23744]
Step 8 of 9: histidinol-phosphatase (EC 3.1.3.15). Genes: hisK (CLNEO_07160, A0A136WGB9)
  L-histidinol phosphate + H2O = L-histidinol + phosphate [RHEA:14465]
Step 9 of 9: histidinol dehydrogenase (EC 1.1.1.23). Genes: hisD (CLNEO_07090, A0A136WGF2)
  L-histidinol + 2 NAD(+) + H2O = L-histidine + 2 NADH + 3 H(+) [RHEA:20641]

Not placed at a step:
Other members. Genes: hisZ (CLNEO_07070, A0A136WG24)

Pathway: L-histidine biosynthesis (amino-acid biosynthesis) in Anaerotignum neopropionicum.
